# asthma pathway

Organism: Mus musculus
Source: Rat Genome Database Pathway Ontology annotations
Evidence codes: IEA electronic annotation

Asthma, a complex condition with many phenotypic manifestations, is primarily characterized by inflammation of the airways. Environmental and genetic factors contribute to it through complex and incompletely understood interactions.

Genes annotated directly: IEA from KEGG (24):
- Fcer1g (Fc receptor, IgE, high affinity I, gamma polypeptide)
- H2-Eb1 (histocompatibility 2, class II antigen E beta)
- H2-DMb1 (histocompatibility 2, class II, locus Mb1)
- Il5 (interleukin 5)
- Epx (eosinophil peroxidase)
- Fcer1a (Fc receptor, IgE, high affinity I, alpha polypeptide)
- Cd40 (CD40 antigen)
- Ccl11 (C-C motif chemokine ligand 11)
- H2-Ea (histocompatibility 2, class II antigen E alpha)
- Il10 (interleukin 10)
- H2-DMa (histocompatibility 2, class II, locus DMa)
- Il3 (interleukin 3)
- Prg2 (proteoglycan 2, bone marrow)
- Il9 (interleukin 9)
- Il4 (interleukin 4)
- H2-Oa (histocompatibility 2, O region alpha locus)
- Il13 (interleukin 13)
- Ms4a2 (membrane-spanning 4-domains, subfamily A, member 2)
- H2-Ab1 (histocompatibility 2, class II antigen A, beta 1)
- Tnf (tumor necrosis factor)
- H2-Aa (histocompatibility 2, class II antigen A, alpha)
- H2-DMb2 (histocompatibility 2, class II, locus Mb2)
- Cd40lg (CD40 ligand)
- H2-Ob (histocompatibility 2, O region beta locus)

Identifier: PW:0001022
Synonyms: asthma disease pathway
Parent terms: is a immune system disease pathway; is a respiratory system disease pathway
